EMBL GEMs Desulfovirgula thermocuniculi DSM 16036: Pyruvate metabolism
Organism: Desulfovirgula thermocuniculi DSM 16036
6 reactions and 11 genes.
The model file names no subsystems; reactions are grouped by the subsystem or pathway that their identifiers have in BiGG, VMH, KEGG or MetaCyc, so a group may be only a fragment of its pathway.

1. Acetyl-CoA synthetase (ACS), EC 6.2.1.1
   Acetate + ATP + CoA => Acetyl-CoA + AMP + Diphosphate  (cytosol)
   Genes: WP_027718930.1 or WP_035108217.1

2. Acetaldehyde dehydrogenase (acetylating) (ACALD), EC 1.2.1.10
   Acetaldehyde + CoA + NAD+ <=> Acetyl-CoA + H+ + NADH  (cytosol)
   Genes: WP_027718373.1 or WP_084413357.1

3. Phosphotransacetylase (PTAr), EC 2.3.1.8
   Acetyl-CoA + Phosphate <=> Acetyl phosphate + CoA  (cytosol)
   Genes: WP_027717513.1 or WP_027718269.1

4. Oxaloacetate decarboxylase (OAADC), EC 4.1.1.3
   H+ + Oxaloacetate => CO2 + Pyruvate  (cytosol)
   Genes: WP_027717275.1 or (WP_027716988.1 and WP_027717275.1)

5. Alcohol dehydrogenase  reverse rxn  acetaldehyde   ethanol (ALCD2ir), EC 1.1.1.71
   Acetaldehyde + H+ + NADH => Ethanol + NAD+  (cytosol)
   Genes: WP_027718188.1

6. Alcohol dehydrogenase (ethanol) (ALCD2x), EC 1.1.1.71
   Ethanol + NAD+ <=> Acetaldehyde + H+ + NADH  (cytosol)
   Genes: WP_027718188.1 or WP_027719073.1 or WP_051275966.1

Genes: WP_027718373.1, WP_084413357.1, WP_027718930.1, WP_035108217.1, WP_027718188.1, WP_027719073.1, WP_051275966.1, WP_027717275.1, WP_027716988.1, WP_027717513.1, WP_027718269.1